MapMan bin: misc > calcineurin-like phosphoesterase family protein;misc
Species: Chlamydomonas reinhardtii
Database: MapMan bin assignment (MapMan 3, JGI v5.5)
Parent bin: "misc
Child terms with annotated genes: misc > calcineurin-like phosphoesterase family protein;misc > acid and other phosphatases (1)

misc > calcineurin-like phosphoesterase family protein;misc > acid and other phosphatases (1):
- CHLRE_03g150800v5 (uncharacterized protein)
